Arr3
Organism: Mus musculus (translated from human by orthology)
Identifier: Q9EQP6
Protein name: Arrestin-C

Regulation collected from pathway and interaction resources:
- Src (Proto-oncogene tyrosine-protein kinase Src) acts on Arr3 [HPRD, PhosphoPoint, SPIKE; PMID 11877451, 16189514]
- Csnk2a1 (Casein kinase II subunit alpha) acts on Arr3 [HPRD, PhosphoPoint; PMID 11877451]
- Map2k7 (Dual specificity mitogen-activated protein kinase kinase 7) acts on Arr3 [HPRD, PhosphoPoint, SPIKE; PMID 16169070]
- Binding partners, no direction known: Ap3b1 [HPRD, SPIKE; PMID 11877451, 16189514]; Arrb1 [HINT, SPIKE; PMID 17353931, 17620599, 17145710]; Capns1 [HPRD, SPIKE; PMID 16169070]; Dvl2 [HPRD, SPIKE; PMID 16189514, 16713569]; Fshr [HPRD, NetPath; PMID 12850288]; Gnmt [HPRD, SPIKE; PMID 16189514]; Rcor2 [HPRD, SPIKE; PMID 16169070]; Rnase6 [HPRD, SPIKE; PMID 16169070]; Znf496 [HPRD, HuRI, InnateDB, IntAct, SPIKE; PMID 16189514, 25416956, 32814053]